Organism: Medicago truncatula
Source: MapMan bin assignment (PLAZA 5.0)

Genes assigned to this bin (1):
- Medtr5g010300

MapMan bin: Chromatin organisation > post-translational histone modification > histone lysine methylation > JmjC group histone demethylase activities > histone demethylase (KDM5)
Identifier: 12.3.3.8.2
Parent bin: Chromatin organisation > post-translational histone modification > histone lysine methylation > JmjC group histone demethylase activities
